A KEGG organism pathway
Organism: Levilactobacillus koreensis (Prokaryotes > Bacteria > Bacilli > Levilactobacillus)
Projected from a reference pathway through KEGG orthologs, so not all of it need apply to this organism.

[Reactions]
* Glycine => L-Serine. 5,10-Methylenetetrahydrofolate + Glycine + H2O <=> Tetrahydrofolate + L-Serine (R00945, EC 2.1.2.1). Catalysed by glycine hydroxymethyltransferase: glyA (ABN16_00975).
* 2-Phospho-D-glycerate <=> Phosphoenolpyruvate. 2-Phospho-D-glycerate <=> Phosphoenolpyruvate + H2O (R00658, EC 4.2.1.11). Catalysed by enolase 1/2/3: eno (ABN16_01450).
* Acetate <=> Acetyl phosphate. ATP + Acetate <=> ADP + Acetyl phosphate (R00315, EC 2.7.2.1). Catalysed by acetate kinase: ABN16_06355, ABN16_00505.
* Acetyl phosphate <=> Acetyl-CoA. Acetyl-CoA + Orthophosphate <=> CoA + Acetyl phosphate (R00230, EC 2.3.1.8). Catalysed by phosphate acetyltransferase: ABN16_01395.
* L-Serine => 5,10-Methylenetetrahydromethanopterin. L-Serine + 5,6,7,8-Tetrahydromethanopterin <=> 5,10-Methylenetetrahydromethanopterin + Glycine + H2O (R09099, EC 2.1.2.1). Catalysed by glycine hydroxymethyltransferase: glyA.
* 2-Phospho-D-glycerate <=> 3-Phospho-D-glycerate (R01518, EC 5.4.2.11). Catalysed by 2,3-bisphosphoglycerate-dependent phosphoglycerate mutase: ABN16_01945, ABN16_05330, gpmA (ABN16_03465).
* Pyruvate => Phosphoenolpyruvate. ATP + Pyruvate + H2O <=> AMP + Phosphoenolpyruvate + Orthophosphate (R00199, EC 2.7.9.2). Catalysed by pyruvate, water dikinase: ABN16_08565.

Name of this pathway: Methane metabolism - Levilactobacillus koreensis
KEGG pathway lko00680
Class: Metabolism > Energy metabolism
